Biotin biosynthesis in Mycolicibacterium wolinskyi

Class: Cofactor biosynthesis. Proteins placed by automatic annotation (unreviewed entries).

Sub-pathway: 7,8-diaminononanoate from 8-amino-7-oxononanoate (SAM route)
Step 1 of 1: adenosylmethionine--8-amino-7-oxononanoate transaminase (EC 2.6.1.62). Genes: bioA (AFM11_06770, A0A132PRY4)
  (8S)-8-amino-7-oxononanoate + S-adenosyl-L-methionine = S-adenosyl-4-methylsulfanyl-2-oxobutanoate + (7R,8S)-7,8-diammoniononanoate [RHEA:16861]

Sub-pathway: biotin from 7,8-diaminononanoate
Step 1 of 2: dethiobiotin synthase (EC 6.3.3.3). Genes: bioD (AFM11_06780, A0A132PS09)
  (7R,8S)-7,8-diammoniononanoate + CO2 + ATP = (4R,5S)-dethiobiotin + ADP + phosphate + 3 H(+) [RHEA:15805]
Step 2 of 2: biotin synthase (EC 2.8.1.6). Genes: bioB (AFM11_06800, A0A132PS17)
  (4R,5S)-dethiobiotin + (sulfur carrier)-SH + 2 reduced [2Fe-2S]-[ferredoxin] + 2 S-adenosyl-L-methionine = (sulfur carrier)-H + biotin + 2 5'-deoxyadenosine + 2 L-methionine + 2 oxidized [2Fe-2S]-[ferredoxin] [RHEA:22060]
